# DNA damage response > base excision repair (BER) > apurinic/apyrimidinic (AP) endonuclease activities > AP-endonuclease (APE1)

Organism: Actinidia chinensis
Source: MapMan bin assignment (PLAZA 5.0)

Genes assigned to this bin (1):
- Actinidia36777

Identifier: 14.5.10.1
Parent bin: DNA damage response > base excision repair (BER) > apurinic/apyrimidinic (AP) endonuclease activities
